# Biosynthesis of various plant secondary metabolites - Lacibacter sediminis
KEGG pathway lacs00999
Organism: Lacibacter sediminis (Prokaryotes > Bacteria > Bacteroidota > Lacibacter)
Derived from the reference map by orthology, which does not show that the pathway is active here.
Class: Metabolism > Biosynthesis of other secondary metabolites

Reactions:
* L-Methionine => S-Adenosyl-L-methionine. Orthophosphate + Diphosphate + S-Adenosyl-L-methionine <=> ATP + L-Methionine + H2O (R00177, EC 2.5.1.6). Catalysed by S-adenosylmethionine synthetase: H4075_12085.
* cis-beta-D-Glucosyl-2-hydroxycinnamate => cis-2-Hydroxycinnamate. cis-beta-D-Glucosyl-2-hydroxycinnamate + H2O <=> cis-2-Hydroxycinnamate + D-Glucose (R04998, EC 3.2.1.21). Catalysed by beta-glucosidase: H4075_05220, H4075_07130, bglX (H4075_08405), H4075_13360, H4075_19455; beta-glucosidase: H4075_15310.
